# External stimuli response > temperature > cold response > ICE-CBF cold acclimation transcriptional cascade

Organism: Chenopodium quinoa
Source: MapMan bin assignment (MapMan store resource 546)

External stimuli response > temperature > cold response > ICE-CBF cold acclimation transcriptional cascade > transcription factor (ICE1/2) (4):
aur62009524-ra aur62026299-ra aur62034764-ra aur62041687-ra

External stimuli response > temperature > cold response > ICE-CBF cold acclimation transcriptional cascade > transcription factor (CBF/DREB1) (4):
aur62016036-ra, aur62010658-ra, aur62017297-ra, aur62021242-ra

Identifier: 26.4.3.4
Parent bin: External stimuli response > temperature > cold response
Child terms with annotated genes: External stimuli response > temperature > cold response > ICE-CBF cold acclimation transcriptional cascade > transcription factor (ICE1/2) (4); External stimuli response > temperature > cold response > ICE-CBF cold acclimation transcriptional cascade > transcription factor (CBF/DREB1) (4)
